Alcoholism - Bubalus bubalis (water buffalo)
KEGG pathway bbub05034
Organism: Bubalus bubalis (water buffalo) (Eukaryotes > Animals > Mammals > Artiodactyla)
The steps and any description are KEGG's general ones. This genome's genes are matched to them by orthology.
Class: Human Diseases > Substance dependence

Interactions and regulation (reference wiring, genes placed by orthology):
  Key: -> activation, -| inhibition, => induced expression, =| repressed expression, --- binding, -+- dissociation, ..> indirect effect, -/- lost interaction, ... state change.
  Ethanol -| GRIN1 group (GRIN1, GRIN2A, GRIN2B, GRIN2C, GRIN2D, GRIN3A, GRIN3B)
  HDAC2 group (HDAC2, HDAC1, HDAC3, HDAC5, HDAC4, HDAC6, HDAC7, HDAC8, HDAC9, HDAC10, HDAC11) --- the complex of 102389168 [H2A] group (102389168 [H2A], 102389822 [H2A], 102391051 [H2A], 102392276 [H2A], 102392520 [H2A], 102392737 [H2A], 102393782 [H2A], 102395706 [H2A], 102400351 [H2A], 102400686 [H2A], 102402131 [H2A], 102404666 [H2A], 102408136 [H2A], 102408956 [H2A], 102409148 [H2A], 102410332 [H2A], 102410517 [H2A], 102411314 [H2A], 102411659 [H2A], 102412097 [H2A], 102413094 [H2A], 102413735 [H2A], 102413952 [H2A], 102414630 [H2A], 102414738 [H2A], 102414917 [H2A], 102415072 [H2A], 102416286 [H2A], 112587905 [H2A], 112587907 [H2A], 112587908 [H2A]) + 102389499 [H2B] group (102389499 [H2B], 102390439 [H2B], 102392042 [H2B], 102392428 [H2B], 102392466 [H2B], 102393518 [H2B], 102394425 [H2B], 102398832 [H2B], 102399756 [H2B], 102400427 [H2B], 102400450 [H2B], 102400663 [H2B], 102400687 [H2B], 102400872 [H2B], 102402411 [H2B], 102404200 [H2B], 102404341 [H2B], 102405405 [H2B], 102407809 [H2B], 102408478 [H2B], 102409122 [H2B], 102409329 [H2B], 102409454 [H2B], 102409792 [H2B], 102409993 [H2B], 102410005 [H2B], 102410329 [H2B], 102410999 [H2B], 102411322 [H2B], 102411450 [H2B], 102411916 [H2B], 102412582 [H2B], 102412752 [H2B], 102413318 [H2B], 102413428 [H2B], 102413516 [H2B], 102414399 [H2B], 102414965 [H2B], 112579914 [H2B], 112582033 [H2B], 112582036 [H2B], 112582037 [H2B], 112583653 [H2B], 112587290 [H2B], 112587924 [H2B], 123333078 [H2B], 123333630 [H2B], 123334369 [H2B], 123335181 [H2B], 123335276 [H2B], 123464642 [H2B], 123464726 [H2B], 123464969 [H2B], 123464990 [H2B], 123465698 [H2B])
  HAT1/102415835 [HAT1] --- the complex of 102391078 [H4] group (102391078 [H4], 102392571 [H4], 102395151 [H4], 102403002 [H4], 102406674 [H4], 102409669 [H4], 102410987 [H4], 102411647 [H4], 102412113 [H4], 102414837 [H4], 102415960 [H4], 112587037 [H4], 123332262 [H4], 123332263 [H4]) + H3-4 group (H3-4, 102389804 [H3], 102394835 [H3], 102395477 [H3], 102395983 [H3], 102396450 [H3], 102399019 [H3], 102400013 [H3], 102401017 [H3], 102402179 [H3], 102406199 [H3], 102410667 [H3], 102410792 [H3], 102411789 [H3], 102411988 [H3], 102413645 [H3], 102414060 [H3], 102414136 [H3], 102414870 [H3], 102416610 [H3], 112582190 [H3], 112587898 [H3], 123330296 [H3], 123333987 [H3], 123464546 [H3], 123464785 [H3])
  Dopamine -> DRD2; DRD1
  DRD2 -> GNAI1 group (GNAI1, GNAI3, GNAI2, GNAO1, GNB1, GNB2, GNB3, GNB4, GNB5, GNG2, GNG3, GNG4, GNG5, GNG7, GNG8, GNG10, GNG11, GNG14, GNG12, GNG13, GNGT1, GNGT2, 102402000 [GNG5], 102406523 [GNG5])
  GNAI1 group -> ADCY5
  ADCY5 -> 3',5'-Cyclic AMP
  3',5'-Cyclic AMP -> PRKACA/PRKACB
  PRKACA/PRKACB -> CREB1 group (CREB1, ATF2, ATF4, CREB3, CREB3L4, CREB3L3, CREB3L1, CREB3L2, CREB5, ATF6B, 112580290 [ATF4]) (phosphorylation)
  CREB1 group => CRH; NPY; BDNF
  BDNF -> NTRK2
  DRD1 -> GNAS/112577614 [GNAS]
  GNAS/112577614 [GNAS] -> ADCY5
  Ethanol -| SLC29A1/SLC29A3/SLC29A2
  Adenosine -> ADORA2A/ADORA2B
  ADORA2A/ADORA2B -> GNAS/112577614 [GNAS]
  SOS1/SOS2 -> KRAS/NRAS/112587129 [HRAS]
  KRAS/NRAS/112587129 [HRAS] -> ARAF/BRAF/RAF1
  ARAF/BRAF/RAF1 -> MAP2K1 (phosphorylation)
  MAP2K1 -> MAPK1/MAPK3 (phosphorylation)
  MAPK1/MAPK3 => PDYN (indirect effect)
  CALML4 group (CALML4, CALM1, CALM3, CALML6, CALM2, 102393421 [CALM], 102403292 [CALM], 102405655 [CALM], 102416387 [CALM], 123466194 [CALM]) -> CAMKK1/CAMKK2; KRAS/NRAS/112587129 [HRAS]
  MAPK1/MAPK3 -> CREB1 group (indirect effect)
  CREB1 group => FOSB
  CAMKK1/CAMKK2 -> CAMK4
  CAMK4 -> CREB1 group (phosphorylation)
  PKIA -| PRKACA/PRKACB
  PRKACA/PRKACB -> PPP1R1B; GRIN1 group (phosphorylation)
  PPP1R1B -| PPP1CC/PPP1CA/PPP1CB
  PPP1CC/PPP1CA/PPP1CB -| GRIN1 group (dephosphorylation)

Genes:
  MAOA (102404714): amine oxidase [flavin-containing] A [K00274; EC 1.4.3.4]
  MAOB (102405347): amine oxidase [flavin-containing] B [K00274; EC 1.4.3.4]
  TH (102395073): tyrosine 3-monooxygenase [K00501; EC 1.14.16.2]
  CAMKK1 (102401615): calcium/calmodulin-dependent protein kinase kinase 1 [K00908; EC 2.7.11.17]
  DDC (102405051): aromatic-L-amino-acid decarboxylase isoform X1 [K01593; EC 4.1.1.28, 4.1.1.105]
  CALML4 (102391725): calmodulin-like protein 4 isoform X1 [K02183]
  102393421: calmodulin-1-like [K02183]
  CALM1 (102396094): calmodulin-1 isoform X2 [K02183]
  102403292: calmodulin-1-like [K02183]
  102405655: calmodulin [K02183]
  CALM3 (102406525): calmodulin-3 [K02183]
  CALML6 (102408582): LOW QUALITY PROTEIN: calmodulin-like protein 6 [K02183]
  CALM2 (102410813): calmodulin-2 [K02183]
  102416387: calmodulin [K02183]
  123466194: calmodulin-1-like [K02183]
  112587129: GTPase HRas-like [K02833]
  SOS1 (102392913): son of sevenless homolog 1 isoform X3 [K03099]
  SOS2 (102412823): son of sevenless homolog 2 [K03099]
  DRD1 (102399173): D(1A) dopamine receptor [K04144]
  DRD2 (102395376): D(2) dopamine receptor [K04145]
  ADORA2A (102408025): LOW QUALITY PROTEIN: adenosine receptor A2a [K04266]
  ADORA2B (102406905): adenosine receptor A2b [K04267]
  PRKACA (102392366): cAMP-dependent protein kinase catalytic subunit alpha isoform X1 [K04345; EC 2.7.11.11]
  PRKACB (102413383): cAMP-dependent protein kinase catalytic subunit beta isoform X4 [K04345; EC 2.7.11.11]
  GNG14 (102396193): LOW QUALITY PROTEIN: putative guanine nucleotide-binding protein G(I)/G(S)/G(O) subunit gamma-14 [K04347]
  GNG12 (102402691): guanine nucleotide-binding protein G(I)/G(S)/G(O) subunit gamma-12 isoform X1 [K04347]
  BDNF (102395046): brain-derived neurotrophic factor isoform X1 [K04355]
  NTRK2 (102416668): BDNF/NT-3 growth factors receptor isoform X1 [K04360; EC 2.7.10.1]
  GRB2 (102394713): growth factor receptor-bound protein 2 [K04364]
  BRAF (102401079): serine/threonine-protein kinase B-raf isoform X2 [K04365; EC 2.7.11.1]
  RAF1 (102412922): RAF proto-oncogene serine/threonine-protein kinase isoform X1 [K04366; EC 2.7.11.1]
  MAP2K1 (102396842): dual specificity mitogen-activated protein kinase kinase 1 isoform X1 [K04368; EC 2.7.12.2]
  MAPK1 (102396206): mitogen-activated protein kinase 1 isoform X1 [K04371; EC 2.7.11.24]
  MAPK3 (102403296): mitogen-activated protein kinase 3 [K04371; EC 2.7.11.24]
  ATF4 (102393344): cyclic AMP-dependent transcription factor ATF-4 [K04374]
  112580290: cyclic AMP-dependent transcription factor ATF-4-like [K04374]
  ATF2 (102410577): cyclic AMP-dependent transcription factor ATF-2 isoform X1 [K04450]
  GNAO1 (102394976): guanine nucleotide-binding protein G(o) subunit alpha isoform X2 [K04534]
  GNB1 (102406849): guanine nucleotide-binding protein G(I)/G(S)/G(T) subunit beta-1 [K04536]
  GNB2 (102399170): guanine nucleotide-binding protein G(I)/G(S)/G(T) subunit beta-2 [K04537]
  GNB4 (102399967): guanine nucleotide-binding protein subunit beta-4 [K04538]
  GNB5 (102400794): guanine nucleotide-binding protein subunit beta-5 [K04539]
  GNG3 (102393962): guanine nucleotide-binding protein G(I)/G(S)/G(O) subunit gamma-3 [K04540]
  GNG4 (102405602): guanine nucleotide-binding protein G(I)/G(S)/G(O) subunit gamma-4 isoform X2 [K04541]
  102402000: guanine nucleotide-binding protein G(I)/G(S)/G(O) subunit gamma-5-like [K04542]
  102406523: guanine nucleotide-binding protein G(I)/G(S)/G(O) subunit gamma-5-like [K04542]
  GNG5 (102411670): guanine nucleotide-binding protein G(I)/G(S)/G(O) subunit gamma-5 [K04542]
  GNG7 (102410454): guanine nucleotide-binding protein G(I)/G(S)/G(O) subunit gamma-7 [K04543]
  GNG8 (112580329): guanine nucleotide-binding protein G(I)/G(S)/G(O) subunit gamma-8 [K04544]
  GNG10 (102403796): guanine nucleotide-binding protein G(I)/G(S)/G(O) subunit gamma-10 [K04545]
  GNG11 (102401812): guanine nucleotide-binding protein G(I)/G(S)/G(O) subunit gamma-11 [K04546]
  GNG13 (102408374): guanine nucleotide-binding protein G(I)/G(S)/G(O) subunit gamma-13 isoform X1 [K04547]
  GNGT1 (102402143): guanine nucleotide-binding protein G(T) subunit gamma-T1 isoform X1 [K04548]
  GNGT2 (102409522): guanine nucleotide-binding protein G(I)/G(S)/G(O) subunit gamma-T2 [K04549]
  GNAI1 (102401306): guanine nucleotide-binding protein G(I) subunit alpha-1 [K04630]
  GNAI3 (102409247): guanine nucleotide-binding protein G(I) subunit alpha-3 [K04630]
  GNAI2 (102413668): guanine nucleotide-binding protein G(I) subunit alpha-2 [K04630]
  GNAS (102408597): guanine nucleotide-binding protein G(s) subunit alpha isoforms XLas isoform X1 [K04632]
  112577614: neuroendocrine secretory protein 55 [K04632]
  SLC6A3 (102401631): LOW QUALITY PROTEIN: sodium-dependent dopamine transporter [K05036]
  GRIN1 (102403040): glutamate receptor ionotropic, NMDA 1 isoform X4 [K05208]
  GRIN2A (102409649): glutamate receptor ionotropic, NMDA 2A [K05209]
  GRIN2B (102412577): glutamate receptor ionotropic, NMDA 2B [K05210]
  GRIN2C (102395890): glutamate receptor ionotropic, NMDA 2C [K05211]
  GRIN2D (102389891): glutamate receptor ionotropic, NMDA 2D [K05212]
  GRIN3A (102404799): glutamate receptor ionotropic, NMDA 3A [K05213]
  GRIN3B (102400931): glutamate receptor ionotropic, NMDA 3B [K05214]
  NPY (102414548): pro-neuropeptide Y [K05232]
  CRH (102403604): corticoliberin [K05256]
  CAMK4 (102389738): calcium/calmodulin-dependent protein kinase type IV [K05869; EC 2.7.11.17]
  CREB1 (102401906): cyclic AMP-responsive element-binding protein 1 isoform X1 [K05870]
  HDAC2 (102400806): histone deacetylase 2 [K06067; EC 3.5.1.98]
  HDAC1 (102407100): histone deacetylase 1 isoform X1 [K06067; EC 3.5.1.98]
  PPP1CC (102393123): serine/threonine-protein phosphatase PP1-gamma catalytic subunit [K06269; EC 3.1.3.16]
  PPP1CA (102395266): serine/threonine-protein phosphatase PP1-alpha catalytic subunit [K06269; EC 3.1.3.16]
  PPP1CB (102396799): serine/threonine-protein phosphatase PP1-beta catalytic subunit [K06269; EC 3.1.3.16]
  SHC1 (102409515): SHC-transforming protein 1 isoform X4 [K06279]
  CAMKK2 (102395241): calcium/calmodulin-dependent protein kinase kinase 2 isoform X2 [K07359; EC 2.7.11.17]
  GNB3 (102414827): guanine nucleotide-binding protein G(I)/G(S)/G(T) subunit beta-3 [K07825]
  GNG2 (102412203): guanine nucleotide-binding protein G(I)/G(S)/G(O) subunit gamma-2 isoform X2 [K07826]
  KRAS (102392995): GTPase KRas isoform X2 [K07827]
  NRAS (102399487): GTPase NRas isoform X2 [K07828]
  ADCY5 (102405387): adenylate cyclase type 5 [K08045; EC 4.6.1.1]
  SLC18A2 (102408717): synaptic vesicular amine transporter isoform X1 [K08155]
  SLC18A1 (102409259): chromaffin granule amine transporter [K08155]
  ARAF (102392863): serine/threonine-protein kinase A-Raf isoform X2 [K08845; EC 2.7.11.1]
  FOSB (102392245): protein FosB [K09029]
  CREB5 (102400864): cyclic AMP-responsive element-binding protein 5 isoform X4 [K09047]
  CREB3 (102395032): cyclic AMP-responsive element-binding protein 3 [K09048]
  CREB3L4 (102398301): cyclic AMP-responsive element-binding protein 3-like protein 4 isoform X2 [K09048]
  CREB3L3 (102400784): cyclic AMP-responsive element-binding protein 3-like protein 3 isoform X1 [K09048]
  CREB3L1 (102406078): cyclic AMP-responsive element-binding protein 3-like protein 1 isoform X1 [K09048]
  CREB3L2 (102416630): cyclic AMP-responsive element-binding protein 3-like protein 2 [K09048]
  ATF6B (102392963): cyclic AMP-dependent transcription factor ATF-6 beta isoform X3 [K09049]
  102389168: histone H2A type 1-H [K11251]
  102389822: histone H2A type 1-D [K11251]
  102391051: histone H2A-Bbd type 2/3 [K11251]
  102392276: histone H2A-beta, sperm [K11251]
  102392520: histone H2AX [K11251]
  102392737: histone H2A type 1-J [K11251]
  102393782: histone H2A type 1-A [K11251]
  102395706: histone H2A.V [K11251]
  102400351: histone H2A type 1 [K11251]
  102400686: histone H2A.Z [K11251]
  102402131: histone H2A.J [K11251]
  102404666: histone H2A type 3 [K11251]
  102408136: histone H2A type 1-H [K11251]
  102408956: core histone macro-H2A.2 isoform X1 [K11251]
  102409148: histone H2A.Z [K11251]
  102410332: histone H2A type 1 isoform X1 [K11251]
  102410517: core histone macro-H2A.1 isoform X5 [K11251]
  102411314: histone H2A type 1 [K11251]
  102411659: histone H2A type 1-B [K11251]
  102412097: histone H2A-beta, sperm-like [K11251]
  102413094: histone H2A type 2-A [K11251]
  102413735: histone H2A type 2-A [K11251]
  102413952: histone H2A type 1 [K11251]
  102414630: histone H2A type 1-C [K11251]
  102414738: histone H2A type 2-C [K11251]
  102414917: LOW QUALITY PROTEIN: histone H2A-Bbd type 2/3 [K11251]
  102415072: histone H2A type 2-B [K11251]
  102416286: histone H2A-Bbd type 2/3-like [K11251]
  112587905: histone H2A type 1-D [K11251]
  112587907: histone H2A type 1 [K11251]
  112587908: histone H2A type 1-H [K11251]
  102389499: histone H2B type 1-B [K11252]
  102390439: histone H2B subacrosomal variant [K11252]
  102392042: histone H2B type 1-C/E/F/G/I [K11252]
  102392428: histone H2B type 1-C/E/F/G/I [K11252]
  102392466: histone H2B type 1-C/E/F/G/I-like [K11252]
  102393518: histone H2B type 2-E-like [K11252]
  102394425: histone H2B type 1-A [K11252]
  102398832: histone H2B type 1-C/E/F/G/I-like [K11252]
  102399756: histone H2B type 2-E-like [K11252]
  102400427: late histone H2B.L4-like [K11252]
  102400450: late histone H2B.L4-like [K11252]
  102400663: histone H2B type 1-C/E/F/G/I [K11252]
  102400687: histone H2B type 1-N-like [K11252]
  102400872: histone H2B [K11252]
  102402411: histone H2B type 1-C/E/F/G/I [K11252]
  102404200: histone H2B type 1-C/E/F/G/I-like [K11252]
  102404341: histone H2B type 3-B [K11252]
  102405405: histone H2B type 1-C/E/F/G/I-like [K11252]
  102407809: histone H2B type 1-J [K11252]
  102408478: histone H2B type 1-K [K11252]
  102409122: histone H2B type 1-M [K11252]
  102409329: histone H2B type 1-C/E/F/G/I-like [K11252]
  102409454: late histone H2B.L4-like [K11252]
  102409792: histone H2B-like [K11252]
  102409993: histone H2B type 1-N [K11252]
  102410005: histone H2B type 1-C/E/F/G/I-like [K11252]
  102410329: histone H2B type 1-C/E/F/G/I [K11252]
  102410999: histone H2B type 1-C/E/F/G/I [K11252]
  102411322: histone H2B type 1-C/E/F/G/I [K11252]
  102411450: histone H2B type 2-F isoform X3 [K11252]
  102411916: late histone H2B.L4-like [K11252]
  102412582: histone H2B type 1-C/E/F/G/I-like [K11252]
  102412752: histone H2B type 2-E [K11252]
  102413318: histone H2B type 1-C/E/F/G/I [K11252]
  102413428: histone H2B type 2-E [K11252]
  102413516: histone H2B type 1-C/E/F/G/I-like [K11252]
  102414399: histone H2B type 2-E [K11252]
  102414965: histone H2B type 1-C/E/F/G/I [K11252]
  112579914: histone H2B type 1-C/E/F/G/I-like [K11252]
  112582033: histone H2B-like [K11252]
  112582036: late histone H2B.L4-like [K11252]
  112582037: histone H2B type F-M-like [K11252]
  112583653: histone H2B type 1-L-like [K11252]
  112587290: histone H2B type 1-L-like [K11252]
  112587924: histone H2B type 1-C/E/F/G/I [K11252]
  123333078: histone H2B type 1-K-like [K11252]
  123333630: histone H2B type 1-C/E/F/G/I-like [K11252]
  123334369: histone H2B type 1-L-like [K11252]
  123335181: histone H2B type 2-F-like [K11252]
  123335276: histone H2B type 1-C/E/F/G/I-like [K11252]
  123464642: histone H2B type 1-L-like [K11252]
  123464726: histone H2B type 2-E-like [K11252]
  123464969: histone H2B type 1-C/E/F/G/I-like [K11252]
  123464990: histone H2B type 2-E-like [K11252]
  123465698: histone H2B type 1-L-like [K11252]
  102389804: histone H3.3-like [K11253]
  102394835: histone H3.1-like [K11253]
  102395477: uncharacterized protein LOC102395477 [K11253]
  102395983: histone H3.3C-like [K11253]
  102396450: histone H3.3A-like [K11253]
  102399019: histone H3.3A-like [K11253]
  102400013: histone H3.1 [K11253]
  102401017: histone H3.3A [K11253]
  102402179: histone H3.3C [K11253]
  102406199: histone H3.3A [K11253]
  102410667: histone H3.1 [K11253]
  102410792: histone H3.3A-like [K11253]
  102411789: histone H3 [K11253]
  102411988: uncharacterized protein LOC102411988 isoform X3 [K11253]
  H3-4 (102412183): histone H3.1 [K11253]
  102413645: uncharacterized protein LOC102413645 [K11253]
  102414060: histone H3 [K11253]
  102414136: histone H3.3A [K11253]
  102414870: histone H3.3A-like [K11253]
  102416610: histone H3.1 [K11253]
  112582190: histone H3.3A-like [K11253]
  112587898: histone H3.1 [K11253]
  123330296: histone H3.3A-like [K11253]
  123333987: histone H3 [K11253]
  123464546: uncharacterized protein LOC123464546 [K11253]
  123464785: histone H3.3A-like [K11253]
  102391078: histone H4 [K11254]
  102392571: histone H4 [K11254]
  102395151: histone H4 [K11254]
  102403002: histone H4 [K11254]
  102406674: histone H4-like [K11254]
  102409669: histone H4 [K11254]
  102410987: histone H4 [K11254]
  102411647: histone H4 [K11254]
  102412113: histone H4 [K11254]
  102414837: histone H4-like [K11254]
  102415960: histone H4 [K11254]
  112587037: histone H4-like [K11254]
  123332262: histone H4 isoform X1 [K11254]
  123332263: histone H4 [K11254]
  HAT1 (102413958): histone acetyltransferase type B catalytic subunit [K11303; EC 2.3.1.48]
  102415835: LOW QUALITY PROTEIN: histone acetyltransferase type B catalytic subunit-like [K11303; EC 2.3.1.48]
  HDAC3 (102411856): histone deacetylase 3 [K11404; EC 3.5.1.98]
  HDAC8 (102394623): histone deacetylase 8 isoform X2 [K11405; EC 3.5.1.98]
  HDAC5 (102407435): histone deacetylase 5 isoform X3 [K11406; EC 3.5.1.98]
  HDAC4 (102409427): histone deacetylase 4 isoform X3 [K11406; EC 3.5.1.98]
  HDAC6 (102397989): histone deacetylase 6 isoform X2 [K11407; EC 3.5.1.98]
  HDAC7 (102406487): histone deacetylase 7 isoform X5 [K11408; EC 3.5.1.98]
  HDAC9 (102413835): histone deacetylase 9 isoform X3 [K11409; EC 3.5.1.98]
  HDAC11 (102398045): histone deacetylase 11 isoform X1 [K11418; EC 3.5.1.98]
  SLC29A1 (102389274): equilibrative nucleoside transporter 1 isoform X1 [K15014]
  SLC29A3 (102397603): equilibrative nucleoside transporter 3 [K15014]
  SLC29A2 (102411600): equilibrative nucleoside transporter 2 isoform X7 [K15014]
  PPP1R1B (102396013): protein phosphatase 1 regulatory subunit 1B isoform X2 [K15494]
  PDYN (102407674): proenkephalin-B [K15840]
  PKIA (102392268): cAMP-dependent protein kinase inhibitor alpha [K15985]
  SHC2 (102389953): SHC-transforming protein 2 isoform X2 [K17447]
  SHC3 (102411865): SHC-transforming protein 3 isoform X1 [K17448]
  SHC4 (102406154): SHC-transforming protein 4 isoform X2 [K17449]
  HDAC10 (102408584): polyamine deacetylase HDAC10 [K18671; EC 3.5.1.98]
